Organism: Physcomitrium patens
Source: MapMan bin assignment (PLAZA 5.0)

Genes assigned to this bin (1):
- LOC112280795 (nibrin homolog)

MapMan bin: Cell cycle organisation > mitosis and meiosis > meiotic recombination > meiotic double strand break processing > MRE11-RAD50-NBS1 (MRN) complex > component NBS1
Identifier: 13.3.5.3.1.3
Parent bin: Cell cycle organisation > mitosis and meiosis > meiotic recombination > meiotic double strand break processing > MRE11-RAD50-NBS1 (MRN) complex
